Glycerophospholipid metabolism in Alloscardovia theropitheci

Class: Membrane lipid metabolism. Proteins placed by automatic annotation (unreviewed entries).

Member: glycerol-3-phosphate dehydrogenase [NAD(P)(+)] (EC 1.1.1.94); glycerol-3-phosphate dehydrogenase (NAD(+)) (EC 1.1.1.8). Genes: gpsA (EJ419_02235, A0A4R0QQT4)
  sn-glycerol 3-phosphate + NAD(+) = dihydroxyacetone phosphate + NADH + H(+) [RHEA:11092]
  sn-glycerol 3-phosphate + NADP(+) = dihydroxyacetone phosphate + NADPH + H(+) [RHEA:11096]
